A pathway in Equus caballus.

How the pathway is wired:
- IL2 is linked to IL2RA (GeneMANIA identified physical interaction)
- ACE2 modifies AGT (BioGrid 882484; Proteolytic processing; PMID 10969042)
- IL6 is linked to CCL2 (GeneMANIA predicted interaction)
- IL6 is linked to CXCL8 (GeneMANIA predicted interaction)
- CXCL8 is linked to CCL3 (GeneMANIA predicted interaction)
- CXCL8 is linked to CXCL10 (GeneMANIA predicted interaction)

Also drawn, without a connecting line: IL1B; IL7; CSF3; TMPRSS2; IL10; TNF

Members (15): CCL3, TNF, IL2, CSF3, CXCL8, CXCL10, IL6, IL7, IL1B, CCL2, IL10, IL2RA, AGT, TMPRSS2, ACE2

Pathway name: COVID-19 adverse outcome pathway
Equus caballus pathway, WikiPathways WP4891
This pathway was inferred from Homo sapiens pathway WP4891.gpml (WP4891_r139846) with a 93.0% conversion rate.
Classified as: COVID-19; viral infectious disease; severe acute respiratory syndrome; respiratory system disease pathway; signaling pathway; pulmonary fibrosis

Experimental pathway to investigate overlap of Covid-19 downstream effects and adverse outcome pathways related to lung injury.

Linked pathways: Positive regulation of leukocyte activation; Toll-like receptor signaling; Cytokines and inflammatory response; LTF danger signal response pathway; Lung fibrosis; SARS-CoV-2 and ACE2 receptor: molecular mechanisms and potential therapeutic target; SARS-CoV-2 and COVID-19 pathway
Diagram labels: Legend; Events related to the adverse outcome pathway for acute respiratory distress associated mortality (AOP:320); MIE (KE:1739) - Binding of S protein to ACE receptor; KE1 (KE:1738) - Enhanced viral entry and gene expression; 15 genes included in the pathway: genes with direct evidence of association to COVID-19 in the Comparative Toxicogenomics Database (https://ctdbase.org); KE2 (KE:1496) - Increased, secretion of proinflammatory and profibrotic mediators; KE3 (KE:1750) - Increase inflammatory immune responses; KE4 (KE:1748) - Increase, the risk of acute respiratory failure; AO (KE:1751) - Increased mortality; KE3; MIE; KE1; KE2
References:
- Donoghue M et al. (2000) A novel angiotensin-converting enzyme-related carboxypeptidase (ACE2) converts angiotensin I to angiotensin 1-9. Circ Res. PMID 10969042
- Nymark P et al. (2018) A Data Fusion Pipeline for Generating and Enriching Adverse Outcome Pathway Descriptions. Toxicol Sci. PMID 29149350
- Labib S et al. (2016) Nano-risk Science: application of toxicogenomics in an adverse outcome pathway framework for risk assessment of multi-walled carbon nanotubes. Part Fibre Toxicol. PMID 26979667